Cagra.0402s0077 targets
Capsella grandiflora, PlantRegMap

Method: promoter motif matches that lie in conserved elements or pass the FunTFBS conservation filter

Targets with a functional binding site (FunTFBS) (17):
Cagra.4849s0008, Cagra.2197s0011, Cagra.0380s0080, Cagra.0050s0061, Cagra.1390s0001, Cagra.0120s0004, Cagra.0456s0010, Cagra.14303s0005, Cagra.5323s0016, Cagra.0914s0019, Cagra.0568s0235, Cagra.1472s0018, Cagra.1695s0028, Cagra.3432s0013, Cagra.1398s0027, Cagra.0596s0005, Cagra.0946s0016

Targets with a motif in a conserved element (278):
Cagra.0005s0008 Cagra.0007s0003 Cagra.0007s0037 Cagra.0007s0053 Cagra.0007s0093 Cagra.0050s0027 Cagra.0050s0068 Cagra.0050s0089 Cagra.0083s0004 Cagra.0084s0002 Cagra.0084s0066 Cagra.0086s0033 Cagra.0096s0010 Cagra.0096s0021 Cagra.0096s0033 Cagra.0114s0050 Cagra.0114s0056 Cagra.0117s0015 Cagra.0123s0002 Cagra.0123s0003 Cagra.0133s0049 Cagra.0133s0120 Cagra.0147s0032 Cagra.0147s0050 Cagra.0210s0008
Cagra.0210s0009 Cagra.0228s0015 Cagra.0228s0042 Cagra.0228s0057 Cagra.0239s0026 Cagra.0248s0089 Cagra.0248s0090 Cagra.0255s0024 Cagra.0268s0022 Cagra.0288s0006 Cagra.0288s0007 Cagra.0316s0069 Cagra.0316s0075 Cagra.0342s0038 Cagra.0380s0041 Cagra.0380s0079 Cagra.0402s0081 Cagra.0410s0014 Cagra.0427s0002 Cagra.0427s0014 Cagra.0434s0015 Cagra.0434s0052 Cagra.0434s0053 Cagra.0448s0012 Cagra.0454s0007
Cagra.0537s0014 Cagra.0542s0007 Cagra.0551s0038 Cagra.0551s0057 Cagra.0566s0016 Cagra.0568s0133 Cagra.0568s0151 Cagra.0568s0169 Cagra.0568s0199 Cagra.0570s0033 Cagra.0664s0053 Cagra.0686s0017 Cagra.0686s0053 Cagra.0690s0018 Cagra.0690s0044 Cagra.0698s0016 Cagra.0716s0048 Cagra.0716s0079 Cagra.0753s0007 Cagra.0769s0010 Cagra.0796s0009 Cagra.0799s0094 Cagra.0812s0026 Cagra.0824s0018 Cagra.0824s0019
Cagra.0824s0051 Cagra.0824s0052 Cagra.0824s0058 Cagra.0844s0031 Cagra.0846s0022 Cagra.0853s0005 Cagra.0876s0013 Cagra.0891s0027 Cagra.0891s0057 Cagra.0914s0004 Cagra.0925s0073 Cagra.0993s0100 Cagra.0993s0108 Cagra.0995s0002 Cagra.1033s0008 Cagra.1036s0044 Cagra.1036s0058 Cagra.1036s0065 Cagra.10399s0010 Cagra.10510s0004 Cagra.1085s0037 Cagra.1085s0062 Cagra.1085s0063 Cagra.1120s0002 Cagra.11327s0005
Cagra.1148s0009 Cagra.1148s0012 Cagra.1148s0013 Cagra.1202s0004 Cagra.1225s0039 Cagra.1225s0048 Cagra.1225s0053 Cagra.1225s0070 Cagra.1225s0082 Cagra.1226s0033 Cagra.1246s0002 Cagra.1261s0018 Cagra.1261s0028 Cagra.1262s0022 Cagra.1264s0006 Cagra.1268s0006 Cagra.1268s0007 Cagra.1317s0033 Cagra.1317s0068 Cagra.13424s0003 Cagra.1361s0061 Cagra.1365s0098 Cagra.1365s0099 Cagra.1372s0005 Cagra.13768s0004
Cagra.1383s0019 Cagra.1390s0027 Cagra.14002s0005 Cagra.14149s0004 Cagra.1418s0001 Cagra.15036s0041 Cagra.1508s0136 Cagra.1561s0017 Cagra.1569s0015 Cagra.1569s0016 Cagra.15822s0001 Cagra.15822s0002 Cagra.15822s0009 Cagra.15822s0010 Cagra.1595s0008 Cagra.1619s0005 Cagra.1629s0007 Cagra.1629s0085 Cagra.1632s0015 Cagra.1642s0029 Cagra.1642s0068 Cagra.16435s0015 Cagra.1655s0021 Cagra.1671s0104 Cagra.1671s0329
Cagra.1681s0007 Cagra.1696s0027 Cagra.1696s0052 Cagra.1725s0003 Cagra.1725s0079 Cagra.1725s0088 Cagra.1725s0113 Cagra.17927s0006 Cagra.18121s0002 Cagra.1822s0053 Cagra.1889s0012 Cagra.1889s0022 Cagra.1961s0002 Cagra.1968s0049 Cagra.1968s0116 Cagra.1968s0148 Cagra.1981s0004 Cagra.1984s0001 Cagra.1984s0002 Cagra.2007s0055 Cagra.2026s0012 Cagra.2175s0009 Cagra.2179s0028 Cagra.2197s0001 Cagra.2197s0008
Cagra.2233s0001 Cagra.2238s0040 Cagra.2238s0092 Cagra.2238s0094 Cagra.2238s0109 Cagra.2240s0019 Cagra.2306s0006 Cagra.2306s0007 Cagra.2350s0016 Cagra.2350s0036 Cagra.2350s0040 Cagra.2350s0102 Cagra.2374s0062 Cagra.2418s0018 Cagra.2418s0019 Cagra.2438s0025 Cagra.2453s0015 Cagra.2471s0052 Cagra.2481s0007 Cagra.2494s0002 Cagra.2494s0003 Cagra.2495s0015 Cagra.2515s0074 Cagra.2552s0027 Cagra.2564s0003
Cagra.2564s0004 Cagra.2614s0001 Cagra.2622s0048 Cagra.2641s0006 Cagra.2692s0042 Cagra.2767s0008 Cagra.2767s0011 Cagra.2771s0009 Cagra.2776s0004 Cagra.2834s0001 Cagra.2925s0002 Cagra.2954s0008 Cagra.2961s0038 Cagra.2991s0034 Cagra.2991s0046 Cagra.3030s0003 Cagra.3132s0024 Cagra.3132s0025 Cagra.3262s0023 Cagra.3501s0054 Cagra.3527s0024 Cagra.3631s0008 Cagra.3631s0009 Cagra.3631s0013 Cagra.3696s0016
Cagra.3706s0031 Cagra.3706s0050 Cagra.3782s0008 Cagra.3784s0001 Cagra.3930s0010 Cagra.3954s0023 Cagra.4003s0036 Cagra.4085s0001 Cagra.4091s0017 Cagra.4153s0004 Cagra.4290s0023 Cagra.4326s0005 Cagra.4395s0009 Cagra.4395s0027 Cagra.4395s0132 Cagra.4395s0169 Cagra.4395s0179 Cagra.4396s0038 Cagra.4673s0002 Cagra.4894s0014 Cagra.4909s0028 Cagra.4909s0041 Cagra.5018s0003 Cagra.5120s0006 Cagra.5323s0007
Cagra.5323s0008 Cagra.5449s0001 Cagra.5476s0006 Cagra.5650s0001 Cagra.5961s0003 Cagra.6133s0018 Cagra.6170s0005 Cagra.6170s0013 Cagra.6500s0001 Cagra.6704s0003 Cagra.6777s0015 Cagra.6777s0016 Cagra.6845s0024 Cagra.6845s0031 Cagra.6942s0014 Cagra.6952s0004 Cagra.7048s0002 Cagra.7393s0017 Cagra.7414s0001 Cagra.7534s0004 Cagra.7888s0006 Cagra.8559s0001 Cagra.8632s0018 Cagra.8641s0004 Cagra.9070s0001
Cagra.9070s0002 Cagra.9104s0002 Cagra.9217s0029
